RNA polymerase in Vescimonas fastidiosa MM35

Genome GCF_018326305.1 (Clostridia); 7 of 16 orthologous groups present.

- RpoA, DNA-directed RNA polymerase, alpha subunit/40 kD subunit (COG0202): KI236_RS09630 (WP_212821496.1, 317 aa)
- RpoB, DNA-directed RNA polymerase, beta subunit/140 kD subunit (COG0085): KI236_RS09805 (WP_212821557.1, 1227 aa)
- RpoC, DNA-directed RNA polymerase, beta' subunit/160 kD subunit (COG0086): KI236_RS09800 (WP_212821555.1, 1237 aa)
- RpoD, DNA-directed RNA polymerase, sigma subunit (sigma70/sigma32) (COG0568): KI236_RS02335 (WP_212818942.1, 325 aa), KI236_RS03285 (WP_212819294.1, 475 aa)
- RpoE, DNA-directed RNA polymerase specialized sigma subunit, sigma24 family (COG1595): KI236_RS01450 (WP_228298381.1, 141 aa), KI236_RS01935 (WP_212818821.1, 140 aa), KI236_RS03220 (WP_212819268.1, 203 aa), KI236_RS03905 (WP_022177420.1, 130 aa), KI236_RS04925 (WP_186918184.1, 140 aa), KI236_RS07680 (WP_212820829.1, 122 aa), KI236_RS08065 (WP_212820979.1, 98 aa), KI236_RS08925 (WP_228738132.1, 189 aa), KI236_RS10155 (WP_212821638.1, 142 aa), KI236_RS11455 (WP_212822057.1, 191 aa), KI236_RS11795 (WP_177305684.1, 170 aa), KI236_RS11990 (WP_212822232.1, 134 aa)
- RpoZ, DNA-directed RNA polymerase, subunit K/omega (COG1758): KI236_RS02645 (WP_212819052.1, 74 aa)
- FliA, DNA-directed RNA polymerase specialized sigma subunit (COG1191): KI236_RS00110 (WP_005428626.1, 139 aa), KI236_RS04215 (WP_212819586.1, 202 aa), KI236_RS04615 (WP_033121506.1, 395 aa), KI236_RS07300 (WP_212820721.1, 129 aa)
Not found in this genome: RpoE (COG3343), RpoEps (COG5503), RpoF (COG1460), RpoN (COG1508), RPB5 (COG2012), RPB7 (COG1095), RPB9 (COG1594), RPB11 (COG1761), RPC10 (COG1996)
